Pathway: Fatty acid biosynthesis - Candidatus Megaera polyxenophila
KEGG pathway mpoy00061
Organism: Candidatus Megaera polyxenophila (Prokaryotes > Bacteria > Alphaproteobacteria > Megaera)
Projected from a reference pathway through KEGG orthologs, so not all of it need apply to this organism.
Only part of this genome's gene assignments is listed here.
Class: Metabolism > Lipid metabolism

Reactions:
- Acetyl-[acyl-carrier protein] + Malonyl-[acyl-carrier protein] => Acetoacetyl-[acp]. Acetyl-[acyl-carrier protein] + Malonyl-[acyl-carrier protein] <=> Acetoacetyl-[acp] + CO2 + Acyl-carrier protein (R04355, EC 2.3.1.179). Catalysed by 3-oxoacyl-[acyl-carrier-protein] synthase II: fabF (N3Z16_08015).
- Butyryl-[acp] + Malonyl-[acyl-carrier protein] => 3-Oxohexanoyl-[acp]. Butyryl-[acp] + Malonyl-[acyl-carrier protein] <=> 3-Oxohexanoyl-[acp] + CO2 + Acyl-carrier protein (R04952, EC 2.3.1.179). Catalysed by 3-oxoacyl-[acyl-carrier-protein] synthase II: fabF.
- Hexanoyl-[acp] + Malonyl-[acyl-carrier protein] => 3-Oxooctanoyl-[acp]. Hexanoyl-[acp] + Malonyl-[acyl-carrier protein] <=> 3-Oxooctanoyl-[acp] + CO2 + Acyl-carrier protein (R04957, EC 2.3.1.179). Catalysed by 3-oxoacyl-[acyl-carrier-protein] synthase II: fabF.
- Octanoyl-[acp] + Malonyl-[acyl-carrier protein] => 3-Oxodecanoyl-[acp]. Octanoyl-[acp] + Malonyl-[acyl-carrier protein] <=> 3-Oxodecanoyl-[acp] + CO2 + Acyl-carrier protein (R04960, EC 2.3.1.179). Catalysed by 3-oxoacyl-[acyl-carrier-protein] synthase II: fabF.
- Decanoyl-[acp] + Malonyl-[acyl-carrier protein] => 3-Oxododecanoyl-[acp]. Decanoyl-[acp] + Malonyl-[acyl-carrier protein] <=> 3-Oxododecanoyl-[acp] + CO2 + Acyl-carrier protein (R04963, EC 2.3.1.179). Catalysed by 3-oxoacyl-[acyl-carrier-protein] synthase II: fabF.
- Dodecanoyl-[acyl-carrier protein] + Malonyl-[acyl-carrier protein] => 3-Oxotetradecanoyl-[acp]. Dodecanoyl-[acyl-carrier protein] + Malonyl-[acyl-carrier protein] <=> 3-Oxotetradecanoyl-[acp] + CO2 + Acyl-carrier protein (R04726, EC 2.3.1.179). Catalysed by 3-oxoacyl-[acyl-carrier-protein] synthase II: fabF.
- Tetradecanoyl-[acp] + Malonyl-[acyl-carrier protein] => 3-Oxohexadecanoyl-[acp]. Tetradecanoyl-[acp] + Malonyl-[acyl-carrier protein] <=> 3-Oxohexadecanoyl-[acp] + CO2 + Acyl-carrier protein (R04968, EC 2.3.1.179). Catalysed by 3-oxoacyl-[acyl-carrier-protein] synthase II: fabF.
- Acyl-[acyl-carrier protein] + Malonyl-[acyl-carrier protein] => 3-Oxoacyl-[acyl-carrier protein]. Acyl-[acyl-carrier protein] + Malonyl-[acyl-carrier protein] <=> 3-Oxoacyl-[acyl-carrier protein] + CO2 + Acyl-carrier protein (R02768, EC 2.3.1.179). Catalysed by 3-oxoacyl-[acyl-carrier-protein] synthase II: fabF.
- Hexadecanoyl-[acp] + Malonyl-[acyl-carrier protein] => 3-Oxostearoyl-[acp]. Hexadecanoyl-[acp] + Malonyl-[acyl-carrier protein] <=> 3-Oxostearoyl-[acp] + Acyl-carrier protein + CO2 (R07762, EC 2.3.1.179). Catalysed by 3-oxoacyl-[acyl-carrier-protein] synthase II: fabF.
